UDP-N-acetyl-alpha-D-glucosamine biosynthesis in Roseateles puraquae

Class: Nucleotide-sugar biosynthesis. Proteins placed by automatic annotation (unreviewed entries).

Sub-pathway: UDP-N-acetyl-alpha-D-glucosamine from N-acetyl-alpha-D-glucosamine 1-phosphate
Step 1 of 1: UDP-N-acetylglucosamine diphosphorylase (EC 2.7.7.23); glucosamine-1-phosphate N-acetyltransferase (EC 2.3.1.157). Genes: glmU (CDO81_06595, A0A254NJ86)
  N-acetyl-alpha-D-glucosamine 1-phosphate + UTP + H(+) = UDP-N-acetyl-alpha-D-glucosamine + diphosphate [RHEA:13509]
  alpha-D-glucosamine 1-phosphate + acetyl-CoA = N-acetyl-alpha-D-glucosamine 1-phosphate + CoA + H(+) [RHEA:13725]
